One subsystem of EMBL GEMs Lacinutrix venerupis DOK2 8, a genome-scale metabolic model of Lacinutrix venerupis DOK2 8: 42 reactions and 20 genes.
The model file names no subsystems; reactions are grouped by the subsystem or pathway that their identifiers have in BiGG, VMH, KEGG or MetaCyc, so a group may be only a fragment of its pathway.

1. Acetyl-CoA C-acyltransferase (decanoyl-CoA) (r), EC 2.3.1.9
   3-Oxododecanoyl-CoA + Coenzyme A => Acetyl-CoA + Decanoyl-CoA (n-C10:0CoA)  (cytosol)
   Genes: WP_076732422.1

2. Acetyl-CoA C-acetyltransferase, EC 2.3.1.9
   2 Acetyl-CoA <=> Acetoacetyl-CoA + Coenzyme A  (cytosol)
   Genes: WP_076732064.1 or WP_076732422.1 or WP_076733117.1

3. 3-hydroxyacyl-CoA dehydrogenase (acetoacetyl-CoA), EC 1.1.1.35
   Acetoacetyl-CoA + H+ + Nicotinamide adenine dinucleotide - reduced <=> (S)-3-Hydroxybutanoyl-CoA + Nicotinamide adenine dinucleotide  (cytosol)
   Genes: WP_076733534.1

4. 3-hydroxyacyl-CoA dehydratase (3-hydroxybutanoyl-CoA), EC 4.2.1.55
   (S)-3-Hydroxybutanoyl-CoA <=> Crotonoyl-CoA + H2O  (cytosol)
   Genes: WP_076731657.1 or WP_076733932.1

5. Acyl-CoA dehydrogenase (butanoyl-CoA), EC 1.3.99.3
   Butanoyl-CoA + Flavin adenine dinucleotide oxidized <=> Crotonoyl-CoA + Flavin adenine dinucleotide reduced  (cytosol)
   Genes: WP_076732202.1

6. Acetyl-CoA C-acyltransferase (butanoyl-CoA) (r), EC 2.3.1.9
   Acetyl-CoA + Butanoyl-CoA <=> 3-Oxohexanoyl-CoA + Coenzyme A  (cytosol)
   Genes: WP_076732422.1

7. 3-hydroxyacyl-CoA dehydrogenase (3-oxohexanoyl-CoA), EC 1.1.1.35
   3-Oxohexanoyl-CoA + H+ + Nicotinamide adenine dinucleotide - reduced <=> (S)-3-Hydroxyhexanoyl-CoA + Nicotinamide adenine dinucleotide  (cytosol)
   Genes: WP_076732423.1 or WP_076733534.1

8. 3-hydroxyacyl-CoA dehydratase (3-hydroxyhexanoyl-CoA), EC 4.2.1.74
   (S)-3-Hydroxyhexanoyl-CoA <=> H2O + Trans-Hex-2-enoyl-CoA  (cytosol)
   Genes: WP_076731657.1 or WP_076733932.1

9. Acyl-CoA dehydrogenase (hexanoyl-CoA), EC 1.3.99.3
   Flavin adenine dinucleotide oxidized + Hexanoyl-CoA (n-C6:0CoA) <=> Flavin adenine dinucleotide reduced + Trans-Hex-2-enoyl-CoA  (cytosol)
   Genes: WP_076732202.1

10. Acetyl-CoA C-acyltransferase (hexanoyl-CoA) (r), EC 2.3.1.9
   Acetyl-CoA + Hexanoyl-CoA (n-C6:0CoA) <=> 3-Oxooctanoyl-CoA + Coenzyme A  (cytosol)
   Genes: WP_076732422.1

11. 3-hydroxyacyl-CoA dehydrogenase (3-oxooctanoyl-CoA), EC 1.1.1.35
   3-Oxooctanoyl-CoA + H+ + Nicotinamide adenine dinucleotide - reduced <=> (S)-3-Hydroxyoctanoyl-CoA + Nicotinamide adenine dinucleotide  (cytosol)
   Genes: WP_076732423.1 or WP_076733534.1

12. 3-hydroxyacyl-CoA dehydratase (3-hydroxyoctanoyl-CoA), EC 4.2.1.74
   (S)-3-Hydroxyoctanoyl-CoA <=> H2O + Trans-Oct-2-enoyl-CoA  (cytosol)
   Genes: WP_076731657.1 or WP_076733932.1

13. Acyl-CoA dehydrogenase (octanoyl-CoA), EC 1.3.99.3
   Flavin adenine dinucleotide oxidized + Octanoyl-CoA (n-C8:0CoA) <=> Flavin adenine dinucleotide reduced + Trans-Oct-2-enoyl-CoA  (cytosol)
   Genes: WP_076732202.1

14. Acetyl-CoA C-acyltransferase (octanoyl-CoA) (r), EC 2.3.1.9
   Acetyl-CoA + Octanoyl-CoA (n-C8:0CoA) <=> 3-Oxodecanoyl-CoA + Coenzyme A  (cytosol)
   Genes: WP_076732422.1

15. 3-hydroxyacyl-CoA dehydrogenase (3-oxodecanoyl-CoA), EC 1.1.1.35
   3-Oxodecanoyl-CoA + H+ + Nicotinamide adenine dinucleotide - reduced <=> (S)-3-Hydroxydecanoyl-CoA + Nicotinamide adenine dinucleotide  (cytosol)
   Genes: WP_076732423.1 or WP_076733534.1

16. 3-hydroxyacyl-CoA dehydratase (3-hydroxydecanoyl-CoA), EC 4.2.1.74
   (S)-3-Hydroxydecanoyl-CoA <=> Trans-Dec-2-enoyl-CoA + H2O  (cytosol)
   Genes: WP_076731657.1 or WP_076733932.1

17. Acyl-CoA dehydrogenase (decanoyl-CoA), EC 1.3.99.3
   Decanoyl-CoA (n-C10:0CoA) + Flavin adenine dinucleotide oxidized <=> Trans-Dec-2-enoyl-CoA + Flavin adenine dinucleotide reduced  (cytosol)
   Genes: WP_076732202.1

18. Acetyl-CoA C-acyltransferase (dodecanoyl-CoA) (r), EC 2.3.1.9
   Acetyl-CoA + Dodecanoyl-CoA (n-C12:0CoA) <=> 3-Oxotetradecanoyl-CoA + Coenzyme A  (cytosol)
   Genes: WP_076732422.1

19. 3-hydroxyacyl-CoA dehydrogenase (3-oxotetradecanoyl-CoA), EC 1.1.1.35
   3-Oxotetradecanoyl-CoA + H+ + Nicotinamide adenine dinucleotide - reduced <=> (S)-3-Hydroxytetradecanoyl-CoA + Nicotinamide adenine dinucleotide  (cytosol)
   Genes: WP_076732423.1 or WP_076733534.1

20. 3-hydroxyacyl-CoA dehydratase (3-hydroxytetradecanoyl-CoA), EC 4.2.1.74
   (S)-3-Hydroxytetradecanoyl-CoA <=> H2O + Trans-Tetradec-2-enoyl-CoA  (cytosol)
   Genes: WP_076731657.1 or WP_076733932.1

21. Acyl-CoA dehydrogenase (tetradecanoyl-CoA), EC 1.3.99.3
   Flavin adenine dinucleotide oxidized + Tetradecanoyl-CoA (n-C14:0CoA) <=> Flavin adenine dinucleotide reduced + Trans-Tetradec-2-enoyl-CoA  (cytosol)
   Genes: WP_076732202.1

22. 3-cis-2-trans-enoyl-CoA isomerase, EC 5.3.3.8
   Tetradecenoyl-CoA (n-C14:1CoA) <=> Trans-Tetradec-2-enoyl-CoA  (cytosol)
   Genes: WP_076731657.1 or WP_076733932.1

23. Acetyl-CoA C-acyltransferase (tetradecanoyl-CoA) (r), EC 2.3.1.9
   Acetyl-CoA + Tetradecanoyl-CoA (n-C14:0CoA) <=> 3-Oxohexadecanoyl-CoA + Coenzyme A  (cytosol)
   Genes: WP_076732422.1

24. 3-hydroxyacyl-CoA dehydrogenase (3-oxohexadecanoyl-CoA), EC 1.1.1.35
   3-Oxohexadecanoyl-CoA + H+ + Nicotinamide adenine dinucleotide - reduced <=> (S)-3-Hydroxyhexadecanoyl-CoA + Nicotinamide adenine dinucleotide  (cytosol)
   Genes: WP_076732423.1 or WP_076733534.1

25. 3-hydroxyacyl-CoA dehydratase (3-hydroxyhexadecanoyl-CoA), EC 4.2.1.74
   (S)-3-Hydroxyhexadecanoyl-CoA <=> H2O + Trans-Hexadec-2-enoyl-CoA  (cytosol)
   Genes: WP_076731657.1 or WP_076733932.1

26. Acyl-CoA dehydrogenase (hexadecanoyl-CoA), EC 1.3.99.3
   Flavin adenine dinucleotide oxidized + Palmitoyl-CoA (n-C16:0CoA) <=> Flavin adenine dinucleotide reduced + Trans-Hexadec-2-enoyl-CoA  (cytosol)
   Genes: WP_076732202.1

27. 3-cis-2-trans-enoyl-CoA isomerase, EC 5.3.3.8
   Hexadecenoyl-CoA (n-C16:1CoA) <=> Trans-Hexadec-2-enoyl-CoA  (cytosol)
   Genes: WP_076731657.1 or WP_076733932.1

28. Acetyl-CoA acyltransferase (hexadecanoyl-CoA), (r)
   3-Oxooctadecanoyl-CoA + Coenzyme A <=> Acetyl-CoA + Palmitoyl-CoA (n-C16:0CoA)  (cytosol)

29. Acetyl-CoA carboxylase, EC 6.4.1.2
   Acetyl-CoA + ATP + Bicarbonate => ADP + H+ + Malonyl-CoA + Phosphate  (cytosol)
   Genes: WP_076731613.1 and WP_076731614.1 and WP_076733491.1 and WP_076734140.1

30. Malonyl-CoA-ACP transacylase, EC 2.3.1.86
   Acyl carrier protein + Malonyl-CoA <=> Coenzyme A + Malonyl-[acyl-carrier protein]  (cytosol)
   Genes: WP_076734099.1

31. Beta-ketoacyl-ACP synthase, EC 2.3.1.86
   Acetyl-ACP + H+ + Malonyl-[acyl-carrier protein] => Acyl carrier protein + Acetoacetyl-ACP + CO2  (cytosol)
   Genes: WP_076731488.1 or WP_076731612.1 or (WP_076731488.1 and WP_076732022.1)

32. Acetyl-CoA ACP transacylase, EC 2.3.1.86
   Acyl carrier protein + Acetyl-CoA <=> Acetyl-ACP + Coenzyme A  (cytosol)
   Genes: WP_076731488.1 or WP_076731612.1 or WP_076732022.1 or WP_076733750.1 or (WP_013869581.1 and WP_076733750.1)

33. Beta-ketoacyl-ACP synthase (2), EC 2.3.1.180
   Acetyl-CoA + H+ + Malonyl-[acyl-carrier protein] => Acetoacetyl-ACP + CO2 + Coenzyme A  (cytosol)
   Genes: WP_076731488.1 or WP_076731612.1 or WP_076733750.1 or (WP_076731488.1 and WP_076732022.1)

34. 3-hydroxy-myristoyl-ACP synthesis
   Dodecanoyl-ACP (n-C12:0ACP) + 2 H+ + Malonyl-[acyl-carrier protein] + Nicotinamide adenine dinucleotide phosphate - reduced => (R)-3-Hydroxytetradecanoyl-[acyl-carrier protein] + Acyl carrier protein + CO2 + Nicotinamide adenine dinucleotide phosphate  (cytosol)
   Genes: (WP_076731488.1 and WP_076733169.1) or (WP_076731488.1 and WP_076732022.1 and WP_076733169.1) or (WP_076731488.1 and WP_076732022.1 and WP_076733862.1)

35. Malonyl-ACP decarboxylase, EC 4.1.1.87
   H+ + Malonyl-[acyl-carrier protein] => Acetyl-ACP + CO2  (cytosol)
   Genes: WP_076731488.1 or WP_076731612.1

36. Acyl-CoA dehydrogenase (dodecanoyl-CoA), EC 1.3.99.3
   Dodecanoyl-CoA (n-C12:0CoA) + Flavin adenine dinucleotide oxidized => Trans-Dodec-2-enoyl-CoA + Flavin adenine dinucleotide reduced  (cytosol)
   Genes: WP_076732202.1

37. 3-hydroxyacyl-CoA dehydratase (3-hydroxydodecanoyl-CoA), EC 4.2.1.74
   (S)-3-Hydroxydodecanoyl-CoA <=> Trans-Dodec-2-enoyl-CoA + H2O  (cytosol)
   Genes: WP_076731657.1 or WP_076733932.1

38. Acyl-CoA dehydrogenase (octadecanoyl-CoA)
   Flavin adenine dinucleotide oxidized + Stearoyl-CoA (n-C18:0CoA) <=> Flavin adenine dinucleotide reduced + Trans-Octadec-2-enoyl-CoA  (cytosol)
   Genes: WP_076732202.1

39. 3-cis-2-trans-enoyl-CoA isomerase, EC 5.3.3.8
   Octadecenoyl-CoA (n-C18:1CoA) <=> Trans-Octadec-2-enoyl-CoA  (cytosol)
   Genes: WP_076731657.1 or WP_076733932.1

40. 3-hydroxyacyl-CoA dehydratase (3-hydroxyoctadecanoyl-CoA), EC 4.2.1.134
   (S)-3-Hydroxyoctadecanoyl-CoA <=> H2O + Trans-Octadec-2-enoyl-CoA  (cytosol)
   Genes: WP_076731657.1 or WP_076733932.1

41. 3-hydroxyacyl-CoA dehydrogenase (3-oxododecanoyl-CoA), EC 1.1.1.35
   3-Oxododecanoyl-CoA + H+ + Nicotinamide adenine dinucleotide - reduced <=> (S)-3-Hydroxydodecanoyl-CoA + Nicotinamide adenine dinucleotide  (cytosol)
   Genes: WP_076732423.1 or WP_076733534.1

42. 3-hydroxyacyl-CoA dehydrogenase (3-oxooctadecanoyl-CoA), peroxisomal, EC 1.1.1.35
   3-Oxooctadecanoyl-CoA + H+ + Nicotinamide adenine dinucleotide - reduced <=> (S)-3-Hydroxyoctadecanoyl-CoA + Nicotinamide adenine dinucleotide  (cytosol)
   Genes: WP_076733534.1

Genes: WP_076732064.1, WP_076732422.1, WP_076733117.1, WP_076731613.1, WP_076731614.1, WP_076733491.1, WP_076734140.1, WP_076732202.1, WP_076731488.1, WP_076731612.1, WP_076732022.1, WP_076733750.1, WP_013869581.1, WP_076731657.1, WP_076733932.1, WP_076733534.1, WP_076732423.1, WP_076733169.1, WP_076733862.1, WP_076734099.1

Subsystem: Membrane Lipid Metabolism